Organism: Phytopseudomonas straminea. Proteins placed by automatic annotation (unreviewed entries).

Sub-pathway: AMP from IMP
Step 1 of 2: adenylosuccinate synthase (EC 6.3.4.4). Genes: purA (SAMN05216372_109110, A0A1I1Y179)
  IMP + L-aspartate + GTP = N(6)-(1,2-dicarboxyethyl)-AMP + GDP + phosphate + 2 H(+) [RHEA:15753]
Step 2 of 2: adenylosuccinate lyase (EC 4.3.2.2). Genes: SAMN05216372_105285 (A0A1I1W7K7)
  N(6)-(1,2-dicarboxyethyl)-AMP = fumarate + AMP [RHEA:16853]
  (2S)-2-[5-amino-1-(5-phospho-beta-D-ribosyl)imidazole-4-carboxamido]succinate = 5-amino-1-(5-phospho-beta-D-ribosyl)imidazole-4-carboxamide + fumarate [RHEA:23920]

Pathway: AMP biosynthesis via de novo pathway (purine metabolism) in Phytopseudomonas straminea.
